Pathway: Base excision repair - Thermostichus vulcanus
KEGG pathway tvn03410
Organism: Thermostichus vulcanus (Prokaryotes > Bacteria > Cyanobacteriota > Thermostichus)
Projected from a reference pathway through KEGG orthologs, so not all of it need apply to this organism.
Class: Genetic Information Processing > Replication and repair

Genes:
NIES2134_115560: endonuclease III [K10773; EC 3.2.2.-, 4.2.99.18]
NIES2134_106630: adenine glycosylase [K03575; EC 3.2.2.31]
NIES2134_120700: N-methylpurine-DNA glycosylase [K03652; EC 3.2.2.21]
fpg (NIES2134_114830): formamidopyrimidine-DNA glycosylase [K10563; EC 3.2.2.23, 4.2.99.18]
NIES2134_118830: hypothetical protein [K21929; EC 3.2.2.27]
NIES2134_117080: exodeoxyribonuclease III [K01142; EC 3.1.11.2]
recJ (NIES2134_104570): single-strand-DNA-specific exonuclease RecJ [K07462; EC 3.1.-.-]
NIES2134_113830: putative single-strand DNA-specific exonuclease [K07462; EC 3.1.-.-]
lig (NIES2134_110620): DNA ligase [K01972; EC 6.5.1.2]
